# SapurV1A.0085s0540 targets

Organism: Salix purpurea
Source: PlantRegMap
Method: promoter scan with the factor's binding motif, no further support

Genes with the motif in their promoter (1257):
SapurV1A.0353s0030, SapurV1A.0601s0160, SapurV1A.4774s0010, SapurV1A.1603s0030, SapurV1A.0184s0410, SapurV1A.0499s0030, SapurV1A.0478s0080, SapurV1A.1148s0020, SapurV1A.2896s0020, SapurV1A.0511s0260, SapurV1A.0128s0130, SapurV1A.1994s0010, SapurV1A.0119s0300, SapurV1A.0277s0180, SapurV1A.1357s0070, SapurV1A.0302s0040, SapurV1A.0450s0080, SapurV1A.0033s0090, SapurV1A.2124s0010, SapurV1A.1567s0010, SapurV1A.0387s0020, SapurV1A.0614s0100, SapurV1A.0163s0130, SapurV1A.0046s0390, SapurV1A.1414s0010,
SapurV1A.0248s0050, SapurV1A.0304s0130, SapurV1A.0728s0150, SapurV1A.0013s0050, SapurV1A.0395s0190, SapurV1A.0084s0550, SapurV1A.2642s0020, SapurV1A.0472s0200, SapurV1A.0960s0040, SapurV1A.0656s0140, SapurV1A.0571s0120, SapurV1A.3023s0010, SapurV1A.0063s0430, SapurV1A.0365s0020, SapurV1A.2199s0050, SapurV1A.1928s0010, SapurV1A.4137s0010, SapurV1A.0804s0060, SapurV1A.0094s0200, SapurV1A.1217s0050, SapurV1A.0294s0360, SapurV1A.0095s0420, SapurV1A.2079s0010, SapurV1A.0731s0140, SapurV1A.0857s0150,
SapurV1A.0214s0050, SapurV1A.1977s0010, SapurV1A.5752s0020, SapurV1A.0072s0630, SapurV1A.0001s1610, SapurV1A.5147s0010, SapurV1A.1318s0080, SapurV1A.0468s0220, SapurV1A.0484s0100, SapurV1A.4586s0020, SapurV1A.0247s0030, SapurV1A.0603s0160, SapurV1A.0155s0240, SapurV1A.0779s0020, SapurV1A.0306s0090, SapurV1A.0111s0260, SapurV1A.0200s0050, SapurV1A.2268s0060, SapurV1A.0025s0520, SapurV1A.0008s0920, SapurV1A.0445s0150, SapurV1A.1555s0100, SapurV1A.1480s0040, SapurV1A.0137s0180, SapurV1A.0290s0050,
SapurV1A.0339s0100, SapurV1A.1242s0060, SapurV1A.1677s0010, SapurV1A.0027s0070, SapurV1A.0072s0650, SapurV1A.0117s0350, SapurV1A.1409s0110, SapurV1A.6406s0010, SapurV1A.2277s0030, SapurV1A.0139s0490, SapurV1A.1158s0050, SapurV1A.0315s0160, SapurV1A.0731s0050, SapurV1A.3329s0010, SapurV1A.0686s0020, SapurV1A.0723s0070, SapurV1A.0858s0060, SapurV1A.0968s0070, SapurV1A.1262s0010, SapurV1A.0101s0010, SapurV1A.0004s0930, SapurV1A.0036s0180, SapurV1A.5930s0010, SapurV1A.0190s0070, SapurV1A.0034s0110,
SapurV1A.0119s0040, SapurV1A.0397s0010, SapurV1A.0077s0490, SapurV1A.1036s0050, SapurV1A.0858s0130, SapurV1A.0037s0400, SapurV1A.1081s0030, SapurV1A.0487s0060, SapurV1A.0067s0300, SapurV1A.0011s0250, SapurV1A.0958s0150, SapurV1A.0171s0360, SapurV1A.0065s0300, SapurV1A.0033s0450, SapurV1A.1622s0050, SapurV1A.0269s0220, SapurV1A.0196s0350, SapurV1A.0036s0870, SapurV1A.1544s0020, SapurV1A.0079s0030, SapurV1A.1617s0090, SapurV1A.1510s0010, SapurV1A.0139s0190, SapurV1A.0665s0010, SapurV1A.0386s0240,
SapurV1A.0115s0200, SapurV1A.0188s0360, SapurV1A.0680s0120, SapurV1A.1152s0120, SapurV1A.0663s0030, SapurV1A.0633s0170, SapurV1A.0680s0060, SapurV1A.0001s2080, SapurV1A.0423s0070, SapurV1A.0083s0370, SapurV1A.0078s0260, SapurV1A.2597s0020, SapurV1A.0069s0430, SapurV1A.0013s1020, SapurV1A.0014s0360, SapurV1A.1251s0010, SapurV1A.0511s0170, SapurV1A.0110s0390, SapurV1A.0369s0210, SapurV1A.0202s0340, SapurV1A.0744s0080, SapurV1A.1558s0030, SapurV1A.0153s0360, SapurV1A.1588s0020, SapurV1A.0798s0200,
SapurV1A.0272s0190, SapurV1A.0197s0020, SapurV1A.0234s0040, SapurV1A.0301s0050, SapurV1A.3129s0020, SapurV1A.0236s0220, SapurV1A.5931s0010, SapurV1A.0090s0650, SapurV1A.0223s0350, SapurV1A.2930s0020, SapurV1A.0419s0020, SapurV1A.0918s0060, SapurV1A.0708s0150, SapurV1A.0237s0070, SapurV1A.1296s0040, SapurV1A.2217s0020, SapurV1A.0087s0200, SapurV1A.4359s0010, SapurV1A.0173s0010, SapurV1A.0003s0610, SapurV1A.0038s0070, SapurV1A.0080s0540, SapurV1A.0932s0060, SapurV1A.0501s0140, SapurV1A.1786s0040,
SapurV1A.2086s0010, SapurV1A.0019s0160, SapurV1A.0382s0290, SapurV1A.0109s0220, SapurV1A.0003s0150, SapurV1A.0088s0200, SapurV1A.0144s0230, SapurV1A.0340s0080, SapurV1A.2753s0010, SapurV1A.0709s0210, SapurV1A.0920s0040, SapurV1A.1733s0040, SapurV1A.1355s0060, SapurV1A.0301s0160, SapurV1A.0033s0230, SapurV1A.0067s0220, SapurV1A.0193s0160, SapurV1A.1480s0080, SapurV1A.1257s0090, SapurV1A.1723s0030, SapurV1A.0403s0300, SapurV1A.0611s0060, SapurV1A.0219s0180, SapurV1A.0601s0050, SapurV1A.0083s0060,
SapurV1A.0079s0340, SapurV1A.0512s0090, SapurV1A.0453s0190, SapurV1A.0317s0310, SapurV1A.1549s0050, SapurV1A.0158s0250, SapurV1A.0017s0010, SapurV1A.0919s0130, SapurV1A.2483s0010, SapurV1A.0256s0190, SapurV1A.0241s0060, SapurV1A.0001s1760, SapurV1A.0325s0220, SapurV1A.1376s0020, SapurV1A.0344s0240, SapurV1A.0013s1160, SapurV1A.0312s0130, SapurV1A.0120s0220, SapurV1A.0865s0140, SapurV1A.0263s0040, SapurV1A.0747s0040, SapurV1A.0048s0310, SapurV1A.0015s0630, SapurV1A.0111s0140, SapurV1A.1353s0010,
SapurV1A.0408s0120, SapurV1A.0069s0190, SapurV1A.0134s0030, SapurV1A.0093s0340, SapurV1A.0787s0010, SapurV1A.0074s0240, SapurV1A.0006s1330, SapurV1A.5421s0010, SapurV1A.1258s0100, SapurV1A.0006s0470, SapurV1A.2098s0010, SapurV1A.4093s0010, SapurV1A.0066s0220, SapurV1A.0711s0110, SapurV1A.0092s0380, SapurV1A.0393s0120, SapurV1A.0861s0140, SapurV1A.0002s0500, SapurV1A.0394s0260, SapurV1A.0656s0090, SapurV1A.0313s0070, SapurV1A.0172s0300, SapurV1A.0586s0060, SapurV1A.0488s0100, SapurV1A.0690s0050,
SapurV1A.0500s0060, SapurV1A.0054s0170, SapurV1A.1187s0090, SapurV1A.2273s0010, SapurV1A.0594s0020, SapurV1A.0025s0410, SapurV1A.0149s0510, SapurV1A.0202s0290, SapurV1A.1096s0020, SapurV1A.1001s0010, SapurV1A.0048s0400, SapurV1A.0666s0120, SapurV1A.0095s0580, SapurV1A.4603s0010, SapurV1A.0505s0060, SapurV1A.0455s0050, SapurV1A.1522s0030, SapurV1A.2295s0020, SapurV1A.0019s0650, SapurV1A.0024s0640, SapurV1A.0453s0130, SapurV1A.0124s0170, SapurV1A.2197s0040, SapurV1A.0103s0240, SapurV1A.0077s0380,
SapurV1A.0421s0100, SapurV1A.0096s0260, SapurV1A.0954s0030, SapurV1A.0699s0270, SapurV1A.0015s0920, SapurV1A.0142s0410, SapurV1A.0163s0220, SapurV1A.0003s0680, SapurV1A.1189s0050, SapurV1A.0887s0060, SapurV1A.0115s0120, SapurV1A.0415s0070, SapurV1A.0098s0070, SapurV1A.1128s0140, SapurV1A.0430s0150, SapurV1A.0566s0150, SapurV1A.0269s0260, SapurV1A.0019s0570, SapurV1A.0747s0150, SapurV1A.0803s0100, SapurV1A.2425s0030, SapurV1A.1023s0040, SapurV1A.2169s0020, SapurV1A.0537s0070, SapurV1A.0159s0310,
SapurV1A.0176s0410, SapurV1A.3339s0010, SapurV1A.0956s0070, SapurV1A.0009s0570, SapurV1A.0490s0200, SapurV1A.0963s0030, SapurV1A.0574s0090, SapurV1A.0067s0200, SapurV1A.2552s0010, SapurV1A.1085s0020, SapurV1A.0543s0090, SapurV1A.6276s0030, SapurV1A.0904s0030, SapurV1A.0025s0820, SapurV1A.0539s0110, SapurV1A.0036s0480, SapurV1A.0121s0110, SapurV1A.0494s0110, SapurV1A.0179s0110, SapurV1A.1491s0050, SapurV1A.1412s0120, SapurV1A.1466s0010, SapurV1A.0019s0330, SapurV1A.6502s0010, SapurV1A.0282s0060,
SapurV1A.0004s0810, SapurV1A.1498s0010, SapurV1A.0035s0500, SapurV1A.4335s0010, SapurV1A.1615s0070, SapurV1A.0384s0210, SapurV1A.0010s0860, SapurV1A.0093s0510, SapurV1A.0469s0130, SapurV1A.0236s0400, SapurV1A.0202s0200, SapurV1A.0213s0250, SapurV1A.1415s0020, SapurV1A.0951s0040, SapurV1A.0144s0090, SapurV1A.1079s0030, SapurV1A.5181s0010, SapurV1A.0245s0140, SapurV1A.0029s0350, SapurV1A.0215s0210, SapurV1A.0198s0070, SapurV1A.0634s0080, SapurV1A.0354s0190, SapurV1A.3460s0010, SapurV1A.1596s0060,
SapurV1A.0768s0100, SapurV1A.0014s1190, SapurV1A.0336s0060, SapurV1A.8782s0010, SapurV1A.1124s0120, SapurV1A.3243s0010, SapurV1A.0247s0120, SapurV1A.0064s0210, SapurV1A.0075s0130, SapurV1A.0858s0140, SapurV1A.0757s0150, SapurV1A.0764s0020, SapurV1A.0453s0020, SapurV1A.4298s0010, SapurV1A.8200s0010, SapurV1A.0377s0100, SapurV1A.0159s0300, SapurV1A.1015s0050, SapurV1A.1310s0060, SapurV1A.1428s0070, SapurV1A.1760s0040, SapurV1A.0169s0140, SapurV1A.0017s0760, SapurV1A.0039s0050, SapurV1A.1541s0020,
SapurV1A.0077s0290, SapurV1A.1480s0090, SapurV1A.0401s0040, SapurV1A.0730s0140, SapurV1A.0211s0260, SapurV1A.0529s0090, SapurV1A.0115s0280, SapurV1A.4265s0010, SapurV1A.0333s0020, SapurV1A.1182s0010, SapurV1A.0381s0140, SapurV1A.0487s0230, SapurV1A.0058s0540, SapurV1A.0130s0300, SapurV1A.0414s0040, SapurV1A.0081s0450, SapurV1A.0171s0440, SapurV1A.1418s0080, SapurV1A.0207s0210, SapurV1A.1000s0060, SapurV1A.0004s1270, SapurV1A.0203s0230, SapurV1A.0131s0440, SapurV1A.0052s0690, SapurV1A.4843s0010,
SapurV1A.0154s0210, SapurV1A.2954s0020, SapurV1A.2249s0020, SapurV1A.0011s0430, SapurV1A.0559s0320, SapurV1A.0882s0080, SapurV1A.0896s0010, SapurV1A.0003s0980, SapurV1A.0390s0270, SapurV1A.0735s0090, SapurV1A.0119s0500, SapurV1A.6466s0010, SapurV1A.0531s0190, SapurV1A.0482s0160, SapurV1A.2360s0020, SapurV1A.0961s0150, SapurV1A.0001s0780, SapurV1A.0259s0230, SapurV1A.0030s0450, SapurV1A.1119s0030, SapurV1A.0304s0010, SapurV1A.0475s0100, SapurV1A.1332s0040, SapurV1A.0280s0290, SapurV1A.0149s0430,
SapurV1A.0487s0100, SapurV1A.0732s0070, SapurV1A.1030s0110, SapurV1A.0596s0220, SapurV1A.0860s0100, SapurV1A.0008s1080, SapurV1A.0181s0290, SapurV1A.0794s0160, SapurV1A.0754s0030, SapurV1A.0021s0680, SapurV1A.0514s0080, SapurV1A.0905s0030, SapurV1A.0367s0320, SapurV1A.0666s0060, SapurV1A.0754s0160, SapurV1A.2414s0010, SapurV1A.0603s0110, SapurV1A.0371s0330, SapurV1A.0706s0090, SapurV1A.0376s0190, SapurV1A.0061s0390, SapurV1A.0588s0220, SapurV1A.0186s0020, SapurV1A.0230s0050, SapurV1A.1384s0010,
SapurV1A.1249s0110, SapurV1A.0366s0040, SapurV1A.1388s0060, SapurV1A.2986s0010, SapurV1A.1150s0010, SapurV1A.1623s0100, SapurV1A.1355s0170, SapurV1A.0481s0030, SapurV1A.0057s0140, SapurV1A.0236s0230, SapurV1A.0988s0050, SapurV1A.0070s0040, SapurV1A.1458s0090, SapurV1A.0400s0100, SapurV1A.0089s0420, SapurV1A.0948s0060, SapurV1A.5603s0010, SapurV1A.0665s0020, SapurV1A.0409s0130, SapurV1A.1104s0030, SapurV1A.0989s0010, SapurV1A.0029s0760, SapurV1A.1191s0040, SapurV1A.0012s0510, SapurV1A.2305s0020,
SapurV1A.4149s0010, SapurV1A.0261s0030, SapurV1A.0001s0300, SapurV1A.0549s0090, SapurV1A.3299s0020, SapurV1A.0243s0300, SapurV1A.0514s0270, SapurV1A.0330s0250, SapurV1A.0710s0100, SapurV1A.0661s0120, SapurV1A.0647s0180, SapurV1A.1162s0050, SapurV1A.0738s0070, SapurV1A.0474s0260, SapurV1A.0005s1370, SapurV1A.0423s0150, SapurV1A.0169s0050, SapurV1A.0985s0050, SapurV1A.0317s0180, SapurV1A.0728s0240, SapurV1A.0095s0100, SapurV1A.0960s0050, SapurV1A.0272s0250, SapurV1A.0199s0210, SapurV1A.0554s0260,
SapurV1A.3780s0010, SapurV1A.0661s0090, SapurV1A.1129s0050, SapurV1A.0412s0190, SapurV1A.0430s0210, SapurV1A.0325s0050, SapurV1A.0895s0080, SapurV1A.0790s0130, SapurV1A.0304s0020, SapurV1A.1023s0090, SapurV1A.0009s0870, SapurV1A.0006s1560, SapurV1A.0650s0050, SapurV1A.0014s1060, SapurV1A.2044s0010, SapurV1A.1190s0100, SapurV1A.1014s0030, SapurV1A.0056s0640, SapurV1A.0209s0200, SapurV1A.0149s0050, SapurV1A.0126s0190, SapurV1A.6501s0010, SapurV1A.0113s0430, SapurV1A.0878s0060, SapurV1A.0198s0370,
SapurV1A.3403s0010, SapurV1A.0264s0160, SapurV1A.2509s0010, SapurV1A.5371s0010, SapurV1A.0186s0450, SapurV1A.1364s0020, SapurV1A.0079s0050, SapurV1A.0186s0110, SapurV1A.0386s0230, SapurV1A.0025s0380, SapurV1A.0718s0050, SapurV1A.1942s0030, SapurV1A.0010s0710, SapurV1A.0048s0030, SapurV1A.0016s0700, SapurV1A.0381s0070, SapurV1A.0570s0010, SapurV1A.0061s0070, SapurV1A.6860s0010, SapurV1A.0041s0120, SapurV1A.0161s0160, SapurV1A.0423s0080, SapurV1A.2070s0030, SapurV1A.0331s0180, SapurV1A.0035s0680,
SapurV1A.1195s0010, SapurV1A.0340s0270, SapurV1A.0298s0020, SapurV1A.1289s0030, SapurV1A.0561s0180, SapurV1A.1977s0020, SapurV1A.1143s0020, SapurV1A.0015s0740, SapurV1A.1596s0020, SapurV1A.0081s0110, SapurV1A.0589s0100, SapurV1A.1081s0020, SapurV1A.0045s0760, SapurV1A.0023s1070, SapurV1A.0266s0410, SapurV1A.0101s0100, SapurV1A.0107s0410, SapurV1A.0625s0150, SapurV1A.0401s0180, SapurV1A.0757s0110, SapurV1A.1267s0040, SapurV1A.1483s0040, SapurV1A.2098s0030, SapurV1A.0688s0110, SapurV1A.0203s0260,
SapurV1A.0382s0020, SapurV1A.0487s0070, SapurV1A.1200s0100, SapurV1A.0670s0180, SapurV1A.0455s0130, SapurV1A.0522s0120, SapurV1A.5170s0010, SapurV1A.0045s0730, SapurV1A.0171s0260, SapurV1A.0002s0100, SapurV1A.2855s0010, SapurV1A.0010s1060, SapurV1A.0125s0570, SapurV1A.1263s0100, SapurV1A.0533s0200, SapurV1A.1200s0050, SapurV1A.1546s0040, SapurV1A.0871s0090, SapurV1A.0339s0020, SapurV1A.0177s0230, SapurV1A.3542s0010, SapurV1A.1594s0040, SapurV1A.0918s0090, SapurV1A.0514s0020, SapurV1A.0971s0080,
SapurV1A.0191s0300, SapurV1A.1519s0070, SapurV1A.1363s0050, SapurV1A.0171s0350, SapurV1A.0120s0050, SapurV1A.0312s0280, SapurV1A.0010s0550, SapurV1A.0081s0030, SapurV1A.0099s0260, SapurV1A.0441s0210, SapurV1A.3137s0020, SapurV1A.0019s1130, SapurV1A.0991s0050, SapurV1A.0271s0020, SapurV1A.0201s0260, SapurV1A.0141s0020, SapurV1A.0233s0360, SapurV1A.1186s0010, SapurV1A.0128s0060, SapurV1A.0704s0070, SapurV1A.0670s0030, SapurV1A.0023s0850, SapurV1A.0881s0080, SapurV1A.1190s0020, SapurV1A.0463s0050,
SapurV1A.0876s0060, SapurV1A.0037s0470, SapurV1A.0035s0920, SapurV1A.0245s0030, SapurV1A.1779s0030, SapurV1A.0078s0440, SapurV1A.6484s0010, SapurV1A.0643s0030, SapurV1A.4586s0010, SapurV1A.0090s0570, SapurV1A.0449s0230, SapurV1A.3069s0030, SapurV1A.0150s0180, SapurV1A.0040s0130, SapurV1A.0549s0020, SapurV1A.1038s0040, SapurV1A.6641s0010, SapurV1A.0050s0440, SapurV1A.0057s0150, SapurV1A.0264s0030, SapurV1A.0920s0070, SapurV1A.0547s0050, SapurV1A.0584s0090, SapurV1A.2386s0030, SapurV1A.0769s0050,
SapurV1A.2732s0020, SapurV1A.0153s0630, SapurV1A.0345s0210, SapurV1A.0468s0210, SapurV1A.0061s0220, SapurV1A.0635s0150, SapurV1A.0634s0090, SapurV1A.1073s0040, SapurV1A.0112s0040, SapurV1A.0007s0300, SapurV1A.0018s0570, SapurV1A.0093s0610, SapurV1A.0523s0090, SapurV1A.0744s0070, SapurV1A.0374s0230, SapurV1A.0114s0250, SapurV1A.1472s0120, SapurV1A.0369s0190, SapurV1A.0223s0140, SapurV1A.4159s0010, SapurV1A.3551s0020, SapurV1A.0635s0130, SapurV1A.0668s0030, SapurV1A.0141s0070, SapurV1A.1210s0010,
SapurV1A.0162s0130, SapurV1A.0302s0020, SapurV1A.0731s0130, SapurV1A.0089s0530, SapurV1A.2902s0010, SapurV1A.0250s0210, SapurV1A.0015s0280, SapurV1A.6841s0010, SapurV1A.2675s0020, SapurV1A.0195s0260, SapurV1A.1107s0030, SapurV1A.0052s0540, SapurV1A.1100s0040, SapurV1A.0174s0060, SapurV1A.0326s0180, SapurV1A.0470s0050, SapurV1A.0646s0030, SapurV1A.0261s0120, SapurV1A.0213s0330, SapurV1A.0008s0540, SapurV1A.0214s0350, SapurV1A.1324s0060, SapurV1A.0130s0500, SapurV1A.1095s0010, SapurV1A.1225s0030,
SapurV1A.0324s0030, SapurV1A.0029s0220, SapurV1A.0019s0040, SapurV1A.0587s0220, SapurV1A.1176s0060, SapurV1A.0407s0210, SapurV1A.0220s0010, SapurV1A.0012s0330, SapurV1A.0045s0030, SapurV1A.0174s0150, SapurV1A.1640s0170, SapurV1A.4377s0020, SapurV1A.1579s0010, SapurV1A.3936s0010, SapurV1A.0459s0090, SapurV1A.0672s0170, SapurV1A.0378s0010, SapurV1A.3924s0010, SapurV1A.0561s0270, SapurV1A.1158s0020, SapurV1A.0354s0350, SapurV1A.1342s0080, SapurV1A.0754s0150, SapurV1A.0047s0330, SapurV1A.1007s0040,
SapurV1A.0495s0020, SapurV1A.0151s0170, SapurV1A.4287s0020, SapurV1A.0209s0070, SapurV1A.2489s0020, SapurV1A.0401s0200, SapurV1A.0953s0060, SapurV1A.0490s0020, SapurV1A.0110s0110, SapurV1A.0655s0020, SapurV1A.0229s0200, SapurV1A.0015s0590, SapurV1A.0002s0180, SapurV1A.0049s0160, SapurV1A.0147s0010, SapurV1A.0439s0250, SapurV1A.0353s0180, SapurV1A.1043s0100, SapurV1A.0023s0870, SapurV1A.0418s0130, SapurV1A.0476s0190, SapurV1A.0255s0240, SapurV1A.0191s0420, SapurV1A.0399s0220, SapurV1A.0619s0150,
SapurV1A.0559s0050, SapurV1A.2581s0010, SapurV1A.0073s0480, SapurV1A.0499s0020, SapurV1A.1584s0060, SapurV1A.0016s0760, SapurV1A.1648s0050, SapurV1A.0289s0170, SapurV1A.0023s0930, SapurV1A.0902s0030, SapurV1A.0325s0110, SapurV1A.0163s0110, SapurV1A.0498s0270, SapurV1A.0949s0070, SapurV1A.0133s0320, SapurV1A.0513s0060, SapurV1A.0016s0490, SapurV1A.1575s0070, SapurV1A.4319s0010, SapurV1A.0368s0300, SapurV1A.0051s0710, SapurV1A.0762s0140, SapurV1A.1624s0020, SapurV1A.0511s0140, SapurV1A.0957s0160,
SapurV1A.0660s0190, SapurV1A.5129s0010, SapurV1A.0773s0080, SapurV1A.0135s0300, SapurV1A.0301s0180, SapurV1A.0580s0160, SapurV1A.0070s0280, SapurV1A.0151s0090, SapurV1A.1037s0090, SapurV1A.1430s0060, SapurV1A.3209s0020, SapurV1A.0082s0420, SapurV1A.1183s0090, SapurV1A.0449s0150, SapurV1A.0825s0080, SapurV1A.0184s0190, SapurV1A.0787s0110, SapurV1A.1386s0010, SapurV1A.0001s1080, SapurV1A.2284s0010, SapurV1A.0074s0210, SapurV1A.0183s0150, SapurV1A.0153s0450, SapurV1A.2907s0010, SapurV1A.0328s0010,
SapurV1A.2107s0040, SapurV1A.0447s0020, SapurV1A.1469s0030, SapurV1A.0532s0180, SapurV1A.0444s0110, SapurV1A.0087s0280, SapurV1A.0204s0260, SapurV1A.0635s0120, SapurV1A.0189s0050, SapurV1A.1900s0040, SapurV1A.0079s0400, SapurV1A.0064s0190, SapurV1A.3994s0020, SapurV1A.0016s0940, SapurV1A.2719s0010, SapurV1A.0011s0500, SapurV1A.0202s0210, SapurV1A.0775s0120, SapurV1A.0431s0030, SapurV1A.0138s0060, SapurV1A.2906s0010, SapurV1A.0266s0400, SapurV1A.0544s0070, SapurV1A.0394s0090, SapurV1A.1037s0080,
SapurV1A.0476s0130, SapurV1A.0280s0010, SapurV1A.0052s0420, SapurV1A.0435s0180, SapurV1A.0452s0090, SapurV1A.0618s0050, SapurV1A.0114s0400, SapurV1A.0057s0300, SapurV1A.1344s0030, SapurV1A.0790s0060, SapurV1A.0006s0640, SapurV1A.0644s0040, SapurV1A.5312s0010, SapurV1A.0685s0180, SapurV1A.0029s0840, SapurV1A.1811s0010, SapurV1A.0060s0750, SapurV1A.0001s2570, SapurV1A.6318s0010, SapurV1A.0784s0080, SapurV1A.6115s0010, SapurV1A.0005s0680, SapurV1A.0137s0260, SapurV1A.0079s0250, SapurV1A.0098s0490,
SapurV1A.0815s0080, SapurV1A.0288s0130, SapurV1A.0484s0250, SapurV1A.1846s0060, SapurV1A.0455s0140, SapurV1A.1388s0070, SapurV1A.3422s0020, SapurV1A.2544s0030, SapurV1A.0686s0110, SapurV1A.1048s0080, SapurV1A.0014s0220, SapurV1A.0757s0080, SapurV1A.0773s0100, SapurV1A.3905s0010, SapurV1A.0386s0010, SapurV1A.0173s0130, SapurV1A.0331s0190, SapurV1A.0132s0190, SapurV1A.0133s0390, SapurV1A.3675s0020, SapurV1A.0642s0080, SapurV1A.0219s0210, SapurV1A.0315s0130, SapurV1A.0553s0030, SapurV1A.0021s0620,
SapurV1A.0248s0130, SapurV1A.1638s0060, SapurV1A.0400s0060, SapurV1A.0310s0110, SapurV1A.1253s0160, SapurV1A.0418s0160, SapurV1A.0219s0430, SapurV1A.1479s0010, SapurV1A.1422s0020, SapurV1A.0406s0100, SapurV1A.2184s0020, SapurV1A.0627s0080, SapurV1A.1529s0080, SapurV1A.3048s0020, SapurV1A.0067s0330, SapurV1A.0162s0040, SapurV1A.0024s0550, SapurV1A.3778s0020, SapurV1A.0200s0380, SapurV1A.0057s0320, SapurV1A.0275s0060, SapurV1A.0710s0090, SapurV1A.0179s0210, SapurV1A.1043s0080, SapurV1A.0218s0180,
SapurV1A.0322s0190, SapurV1A.0416s0100, SapurV1A.0218s0290, SapurV1A.2430s0010, SapurV1A.0064s0280, SapurV1A.0166s0470, SapurV1A.1965s0020, SapurV1A.0162s0310, SapurV1A.3608s0010, SapurV1A.0084s0080, SapurV1A.0090s0630, SapurV1A.0453s0010, SapurV1A.0239s0320, SapurV1A.0573s0060, SapurV1A.0089s0520, SapurV1A.0790s0150, SapurV1A.0326s0220, SapurV1A.0018s0420, SapurV1A.0173s0230, SapurV1A.0430s0200, SapurV1A.0679s0080, SapurV1A.1078s0100, SapurV1A.0070s0320, SapurV1A.1294s0020, SapurV1A.0058s0260,
SapurV1A.0172s0340, SapurV1A.5475s0010, SapurV1A.0553s0010, SapurV1A.0098s0130, SapurV1A.0102s0450, SapurV1A.0571s0110, SapurV1A.0406s0230, SapurV1A.0034s0260, SapurV1A.0189s0320, SapurV1A.0196s0330, SapurV1A.0176s0420, SapurV1A.0391s0030, SapurV1A.0041s0600, SapurV1A.1190s0010, SapurV1A.2941s0020, SapurV1A.1268s0030, SapurV1A.0703s0040, SapurV1A.0121s0120, SapurV1A.1530s0040, SapurV1A.1156s0100, SapurV1A.0041s0320, SapurV1A.0247s0160, SapurV1A.0250s0370, SapurV1A.0054s0400, SapurV1A.0209s0160,
SapurV1A.0200s0160, SapurV1A.0163s0040, SapurV1A.0251s0050, SapurV1A.1655s0050, SapurV1A.0474s0270, SapurV1A.0487s0090, SapurV1A.5012s0020, SapurV1A.2893s0010, SapurV1A.1133s0060, SapurV1A.0273s0110, SapurV1A.1132s0050, SapurV1A.0161s0020, SapurV1A.0181s0280, SapurV1A.0550s0230, SapurV1A.0123s0350, SapurV1A.1176s0040, SapurV1A.0020s0170, SapurV1A.0789s0060, SapurV1A.0728s0130, SapurV1A.0566s0040, SapurV1A.0316s0100, SapurV1A.1160s0030, SapurV1A.1615s0030, SapurV1A.1216s0030, SapurV1A.0023s0070,
SapurV1A.2516s0040, SapurV1A.0036s0570, SapurV1A.1360s0060, SapurV1A.0274s0210, SapurV1A.0219s0310, SapurV1A.0767s0110, SapurV1A.0272s0090, SapurV1A.0165s0020, SapurV1A.0112s0060, SapurV1A.1917s0050, SapurV1A.1006s0010, SapurV1A.0888s0100, SapurV1A.1095s0060, SapurV1A.3584s0010, SapurV1A.0288s0200, SapurV1A.0198s0110, SapurV1A.0050s0530, SapurV1A.4896s0020, SapurV1A.0251s0190, SapurV1A.0353s0190, SapurV1A.0622s0140, SapurV1A.0292s0240, SapurV1A.0137s0070, SapurV1A.0770s0130, SapurV1A.0973s0090,
SapurV1A.0533s0010, SapurV1A.0114s0040, SapurV1A.0036s0660, SapurV1A.0012s0820, SapurV1A.0773s0090, SapurV1A.1433s0010, SapurV1A.0311s0100, SapurV1A.0298s0100, SapurV1A.3627s0010, SapurV1A.0243s0210, SapurV1A.0005s0870, SapurV1A.0294s0240, SapurV1A.2986s0020, SapurV1A.0262s0290, SapurV1A.0263s0030, SapurV1A.0561s0020, SapurV1A.1535s0050, SapurV1A.0332s0160, SapurV1A.1462s0010, SapurV1A.0047s0460, SapurV1A.0122s0370, SapurV1A.0420s0070, SapurV1A.0802s0200, SapurV1A.0117s0390, SapurV1A.0005s0290,
SapurV1A.1209s0050, SapurV1A.0735s0010, SapurV1A.0017s0950, SapurV1A.1388s0020, SapurV1A.0404s0090, SapurV1A.2025s0010, SapurV1A.0507s0060, SapurV1A.0725s0090, SapurV1A.0111s0120, SapurV1A.1169s0030, SapurV1A.0154s0330, SapurV1A.2195s0020, SapurV1A.0015s0620, SapurV1A.4312s0010, SapurV1A.0477s0300, SapurV1A.2783s0010, SapurV1A.0009s0980, SapurV1A.0379s0200, SapurV1A.0401s0190, SapurV1A.1152s0050, SapurV1A.0128s0230, SapurV1A.0436s0100, SapurV1A.0643s0120, SapurV1A.0888s0050, SapurV1A.1431s0010,
SapurV1A.0188s0390, SapurV1A.0309s0150, SapurV1A.0933s0160, SapurV1A.0544s0220, SapurV1A.0762s0180, SapurV1A.2044s0040, SapurV1A.0442s0020, SapurV1A.0013s0250, SapurV1A.0383s0080, SapurV1A.0123s0340, SapurV1A.0451s0150, SapurV1A.0032s0130, SapurV1A.0345s0290, SapurV1A.0209s0310, SapurV1A.0997s0120, SapurV1A.0206s0320, SapurV1A.2187s0020, SapurV1A.0081s0600, SapurV1A.0295s0070, SapurV1A.0096s0300, SapurV1A.0342s0180, SapurV1A.0506s0160, SapurV1A.0863s0070, SapurV1A.0910s0140, SapurV1A.0014s0520,
SapurV1A.0004s0190, SapurV1A.0188s0170, SapurV1A.2511s0010, SapurV1A.0716s0010, SapurV1A.0183s0160, SapurV1A.0837s0050, SapurV1A.0879s0010, SapurV1A.0387s0070, SapurV1A.0136s0130, SapurV1A.2498s0010, SapurV1A.0127s0070, SapurV1A.1410s0060, SapurV1A.0806s0150, SapurV1A.0580s0140, SapurV1A.0263s0400, SapurV1A.0124s0490, SapurV1A.0063s0200, SapurV1A.0612s0020, SapurV1A.0424s0280, SapurV1A.0575s0150, SapurV1A.0688s0010, SapurV1A.0945s0080, SapurV1A.0090s0310, SapurV1A.1833s0030, SapurV1A.2022s0010,
SapurV1A.0783s0180, SapurV1A.0612s0010, SapurV1A.0333s0240, SapurV1A.0592s0150, SapurV1A.0143s0100, SapurV1A.0223s0150, SapurV1A.3109s0030, SapurV1A.0697s0040, SapurV1A.2277s0010, SapurV1A.0006s0210, SapurV1A.0015s0450, SapurV1A.0371s0410, SapurV1A.1409s0070, SapurV1A.2900s0030, SapurV1A.0111s0130, SapurV1A.0455s0100, SapurV1A.0029s0490, SapurV1A.0179s0150, SapurV1A.0393s0240, SapurV1A.1332s0050, SapurV1A.1034s0090, SapurV1A.0289s0260, SapurV1A.1094s0010, SapurV1A.0527s0010, SapurV1A.0199s0130,
SapurV1A.0482s0140, SapurV1A.1024s0030, SapurV1A.0867s0100, SapurV1A.0746s0020, SapurV1A.0915s0060, SapurV1A.0232s0130, SapurV1A.0042s0370, SapurV1A.0818s0050, SapurV1A.0136s0520, SapurV1A.0051s0430, SapurV1A.1086s0100, SapurV1A.0081s0300, SapurV1A.0036s0360, SapurV1A.0571s0130, SapurV1A.0154s0070, SapurV1A.0176s0020, SapurV1A.0001s2710, SapurV1A.0024s0020, SapurV1A.1009s0040, SapurV1A.3073s0010, SapurV1A.0028s0140, SapurV1A.0686s0070, SapurV1A.0019s0070, SapurV1A.0019s0740, SapurV1A.0033s0670,
SapurV1A.0145s0030, SapurV1A.1018s0020, SapurV1A.1958s0020, SapurV1A.0692s0010, SapurV1A.0350s0190, SapurV1A.0828s0100, SapurV1A.0070s0120, SapurV1A.0033s0070, SapurV1A.0449s0290, SapurV1A.2715s0020, SapurV1A.0037s0510, SapurV1A.0619s0160, SapurV1A.0952s0080, SapurV1A.1268s0060, SapurV1A.0162s0440, SapurV1A.0027s0690, SapurV1A.0949s0110, SapurV1A.1955s0030, SapurV1A.0888s0160, SapurV1A.0470s0180, SapurV1A.0021s0200, SapurV1A.0052s0250, SapurV1A.0005s1220, SapurV1A.0188s0190, SapurV1A.0268s0140,
SapurV1A.3577s0020, SapurV1A.0696s0060, SapurV1A.0006s1480, SapurV1A.2393s0010, SapurV1A.0123s0160, SapurV1A.0138s0140, SapurV1A.0001s1020, SapurV1A.0056s0150, SapurV1A.0786s0020, SapurV1A.0177s0310, SapurV1A.0736s0130, SapurV1A.0016s0110, SapurV1A.0379s0330, SapurV1A.0134s0090, SapurV1A.0341s0150, SapurV1A.0056s0310, SapurV1A.2688s0010, SapurV1A.6102s0010, SapurV1A.0024s0320, SapurV1A.1108s0040, SapurV1A.0933s0010, SapurV1A.1567s0020, SapurV1A.0310s0010, SapurV1A.0001s0540, SapurV1A.0682s0100,
SapurV1A.0220s0420, SapurV1A.2332s0030, SapurV1A.0068s0100, SapurV1A.0949s0030, SapurV1A.0019s0950, SapurV1A.0816s0100, SapurV1A.0706s0230, SapurV1A.0033s0240, SapurV1A.1755s0020, SapurV1A.0857s0230, SapurV1A.0187s0090, SapurV1A.2228s0030, SapurV1A.0204s0220, SapurV1A.1383s0090, SapurV1A.0005s0790, SapurV1A.0037s0480, SapurV1A.1070s0020, SapurV1A.0580s0090, SapurV1A.0679s0120, SapurV1A.1761s0070, SapurV1A.0015s0860, SapurV1A.0878s0070, SapurV1A.0395s0140, SapurV1A.0079s0150, SapurV1A.0032s0400,
SapurV1A.3484s0010, SapurV1A.0252s0150, SapurV1A.1038s0070, SapurV1A.0041s0040, SapurV1A.3508s0010, SapurV1A.0455s0110, SapurV1A.0172s0330, SapurV1A.0230s0220, SapurV1A.0066s0310, SapurV1A.0902s0080, SapurV1A.0466s0140, SapurV1A.0194s0260, SapurV1A.0089s0240, SapurV1A.0976s0070, SapurV1A.0020s0230, SapurV1A.0063s0130, SapurV1A.1590s0040, SapurV1A.0543s0060, SapurV1A.0532s0220, SapurV1A.0831s0040, SapurV1A.0111s0340, SapurV1A.1072s0040, SapurV1A.0298s0080, SapurV1A.0120s0400, SapurV1A.1340s0040,
SapurV1A.0699s0130, SapurV1A.2320s0010, SapurV1A.0283s0280, SapurV1A.0796s0030, SapurV1A.0391s0010, SapurV1A.0058s0170, SapurV1A.3851s0020
